A KEGG organism pathway
Organism: Branchiostoma belcheri (Belcher's lancelet) (Eukaryotes > Animals > other Chordates > Cephalochordates)
Derived from the reference map by orthology, which does not show that the pathway is active here.

## Reaction sequence 1
Step 1: L-Glutamate => 4-Aminobutanoate. L-Glutamate <=> 4-Aminobutanoate + CO2 (R00261, EC 4.1.1.15). Catalysed by glutamate decarboxylase: 109469480.
Step 2: 4-Aminobutanoate <=> Succinate semialdehyde. 4-Aminobutanoate + 2-Oxoglutarate <=> Succinate semialdehyde + L-Glutamate (R01648, EC 2.6.1.19). Catalysed by 4-aminobutyrate aminotransferase / (S)-3-amino-2-methylpropionate transaminase: 109462863.
Step 3: Succinate semialdehyde => Succinate. Succinate semialdehyde + NAD+ + H2O <=> Succinate + NADH + H+ (R00713, EC 1.2.1.24). Catalysed by succinate-semialdehyde dehydrogenase: 109468926.

## Reaction sequence 2 (genes listed for only part of it)
Step 1: Acetyl-CoA <=> Acetoacetyl-CoA. 2 Acetyl-CoA <=> CoA + Acetoacetyl-CoA (R00238, EC 2.3.1.9). Catalysed by acetyl-CoA C-acetyltransferase: 109469266, 109481137.
Step 2: Acetoacetyl-CoA + Acetyl-CoA => (S)-3-Hydroxy-3-methylglutaryl-CoA. (S)-3-Hydroxy-3-methylglutaryl-CoA + CoA <=> Acetyl-CoA + H2O + Acetoacetyl-CoA (R01978, EC 2.3.3.10). Catalysed by hydroxymethylglutaryl-CoA synthase: 109477629.
Step 3: (S)-3-Hydroxy-3-methylglutaryl-CoA => Acetoacetate + Acetyl-CoA. (S)-3-Hydroxy-3-methylglutaryl-CoA <=> Acetyl-CoA + Acetoacetate (R01360, EC 4.1.3.4). Catalysed by hydroxymethylglutaryl-CoA lyase: 109473047.
Step 4: Acetoacetate <=> (R)-3-Hydroxybutanoate. (R)-3-Hydroxybutanoate + NAD+ <=> Acetoacetate + NADH + H+ (R01361, EC 1.1.1.30). Catalysed by 3-hydroxybutyrate dehydrogenase: 109480212, 109480375.
Step 5: From the product of step 3: Acetoacetate => Acetone. Reaction R01366. No gene is listed for this step.

## Further reactions
- Acetoacetate <=> Acetoacetyl-CoA. Succinyl-CoA + Acetoacetate <=> Succinate + Acetoacetyl-CoA (R00410, EC 2.8.3.5). Catalysed by 3-oxoacid CoA-transferase: 109476114.
- Butanoyl-CoA => Crotonoyl-CoA. Butanoyl-CoA + FAD <=> FADH2 + Crotonoyl-CoA (R01175, EC 1.3.8.1). Catalysed by butyryl-CoA dehydrogenase: 109481233.
- Butanoic acid => Butanoyl-CoA. ATP + Butanoic acid + CoA <=> AMP + Diphosphate + Butanoyl-CoA (R01176, EC 6.2.1.2). Catalysed by medium-chain acyl-CoA synthetase: 109462768.
- Crotonoyl-CoA <=> (S)-3-Hydroxybutanoyl-CoA. (S)-3-Hydroxybutanoyl-CoA <=> Crotonoyl-CoA + H2O (R03026, EC 4.2.1.17). Catalysed by enoyl-CoA hydratase: 109464975; enoyl-CoA hydratase / 3-hydroxyacyl-CoA dehydrogenase / 3,2-trans-enoyl-CoA isomerase: 109465671, 109480267; enoyl-CoA hydratase / long-chain 3-hydroxyacyl-CoA dehydrogenase: 109480946.
- (S)-3-Hydroxybutanoyl-CoA <=> Acetoacetyl-CoA. (S)-3-Hydroxybutanoyl-CoA + NAD+ <=> Acetoacetyl-CoA + NADH + H+ (R01975, EC 1.1.1.35). Catalysed by 3-hydroxyacyl-CoA dehydrogenase: 109474151; enoyl-CoA hydratase / 3-hydroxyacyl-CoA dehydrogenase / 3,2-trans-enoyl-CoA isomerase: 109465671, 109480267.
- 2-Oxoglutarate => 2-Hydroxyglutarate. 2-Hydroxyglutarate + FAD <=> 2-Oxoglutarate + FADH2 (R03534, EC 1.1.99.2). Catalysed by 2-hydroxyglutarate dehydrogenase: 109472341.

Name of this pathway: Butanoate metabolism - Branchiostoma belcheri (Belcher's lancelet)
KEGG pathway bbel00650
Class: Metabolism > Carbohydrate metabolism

## Modules complete in this genome
- GABA (gamma-Aminobutyrate) shunt (M00027)
